# Terpenoid backbone biosynthesis - Podospora pseudoanserina
KEGG pathway ppsa00900
Organism: Podospora pseudoanserina (Eukaryotes > Fungi > Ascomycetes > Sordariomycetes)
Genes are placed on KEGG's reference pathway by orthology. The organism may not use every step.
Class: Metabolism > Metabolism of terpenoids and polyketides

[C5 isoprenoid biosynthesis, mevalonate pathway (module M00095, complete in this genome)]
1. Acetyl-CoA <=> Acetoacetyl-CoA. 2 Acetyl-CoA <=> CoA + Acetoacetyl-CoA (R00238, EC 2.3.1.9). Catalysed by acetyl-CoA C-acetyltransferase: ERG10 (QC764_108990), QC764_601590.
2. Acetoacetyl-CoA + Acetyl-CoA => (S)-3-Hydroxy-3-methylglutaryl-CoA. (S)-3-Hydroxy-3-methylglutaryl-CoA + CoA <=> Acetyl-CoA + H2O + Acetoacetyl-CoA (R01978, EC 2.3.3.10). Catalysed by hydroxymethylglutaryl-CoA synthase: ERG13 (QC764_408290).
3. (S)-3-Hydroxy-3-methylglutaryl-CoA => (R)-Mevalonate. (R)-Mevalonate + CoA + 2 NADP+ <=> (S)-3-Hydroxy-3-methylglutaryl-CoA + 2 NADPH + 2 H+ (R02082, EC 1.1.1.34). Catalysed by hydroxymethylglutaryl-CoA reductase (NADPH): HMG1 (QC764_104850).
4. (R)-Mevalonate => (R)-5-Phosphomevalonate. ATP + (R)-Mevalonate <=> ADP + (R)-5-Phosphomevalonate (R02245, EC 2.7.1.36). Catalysed by mevalonate kinase: ERG12 (QC764_209280).
5. (R)-5-Phosphomevalonate => (R)-5-Diphosphomevalonate. ATP + (R)-5-Phosphomevalonate <=> ADP + (R)-5-Diphosphomevalonate (R03245, EC 2.7.4.2). Catalysed by phosphomevalonate kinase: ERG8 (QC764_300710).
6. (R)-5-Diphosphomevalonate => Isopentenyl diphosphate. ATP + (R)-5-Diphosphomevalonate <=> ADP + Orthophosphate + Isopentenyl diphosphate + CO2 (R01121, EC 4.1.1.33). Catalysed by diphosphomevalonate decarboxylase: MVD1 (QC764_502620).
7. Isopentenyl diphosphate <=> Dimethylallyl diphosphate (R01123, EC 5.3.3.2). Catalysed by isopentenyl-diphosphate Delta-isomerase: IDI1 (QC764_603020).

[C10-C20 isoprenoid biosynthesis, non-plant eukaryotes (module M00367, complete in this genome)]
1. Dimethylallyl diphosphate + Isopentenyl diphosphate => Geranyl diphosphate. Dimethylallyl diphosphate + Isopentenyl diphosphate <=> Diphosphate + Geranyl diphosphate (R01658, EC 2.5.1.1). Catalysed by farnesyl diphosphate synthase: QC764_210620; geranylgeranyl diphosphate synthase, type III: BTS1 (QC764_200610).
2. Geranyl diphosphate + Isopentenyl diphosphate => trans,trans-Farnesyl diphosphate. Geranyl diphosphate + Isopentenyl diphosphate <=> Diphosphate + trans,trans-Farnesyl diphosphate (R02003, EC 2.5.1.10). Catalysed by farnesyl diphosphate synthase: QC764_210620; geranylgeranyl diphosphate synthase, type III: BTS1.
3. trans,trans-Farnesyl diphosphate + Isopentenyl diphosphate => Geranylgeranyl diphosphate. trans,trans-Farnesyl diphosphate + Isopentenyl diphosphate <=> Diphosphate + Geranylgeranyl diphosphate (R02061, EC 2.5.1.29). Catalysed by geranylgeranyl diphosphate synthase, type III: BTS1.

[Further reactions]
- trans,trans-Farnesyl diphosphate => ditrans,polycis-Polyprenyl diphosphate. trans,trans-Farnesyl diphosphate + n Isopentenyl diphosphate <=> ditrans,polycis-Polyprenyl diphosphate + n Diphosphate (R05556, EC 2.5.1.87). Catalysed by ditrans,polycis-polyprenyl diphosphate synthase: RER2 (QC764_603920); dehydrodolichyl diphosphate syntase complex subunit NUS1: QC764_112290.
- trans,trans-Farnesyl diphosphate => all-trans-Hexaprenyl diphosphate. trans,trans-Farnesyl diphosphate + 3 Isopentenyl diphosphate <=> all-trans-Hexaprenyl diphosphate + 3 Diphosphate (R09245, EC 2.5.1.83). Catalysed by hexaprenyl diphosphate synthase: COQ1 (QC764_509670).
- trans,trans-Farnesyl diphosphate => S-Farnesyl protein. trans,trans-Farnesyl diphosphate + Protein-cysteine <=> S-Farnesyl protein + Diphosphate (R09844, EC 2.5.1.58). Catalysed by protein farnesyltransferase subunit beta: RAM1 (QC764_407760); protein farnesyltransferase/geranylgeranyltransferase type-1 subunit alpha: RAM2 (QC764_209270).
- S-Farnesyl protein => Protein C-terminal S-farnesyl-L-cysteine. S-Farnesyl protein + H2O <=> Protein C-terminal S-farnesyl-L-cysteine + Peptide (R09845, EC 3.4.24.84). Catalysed by STE24 endopeptidase: STE24 (QC764_209310); intramembrane prenyl-peptidase: RCE1 (QC764_702280).
- Protein C-terminal S-farnesyl-L-cysteine => Protein C-terminal S-farnesyl-L-cysteine methyl ester. S-Adenosyl-L-methionine + Protein C-terminal S-farnesyl-L-cysteine <=> S-Adenosyl-L-homocysteine + Protein C-terminal S-farnesyl-L-cysteine methyl ester (R04496, EC 2.1.1.100). Catalysed by protein-S-isoprenylcysteine O-methyltransferase: STE14 (QC764_709690).
- Farnesylcysteine => 2-trans,6-trans-Farnesal. Farnesylcysteine + Oxygen + H2O <=> 2-trans,6-trans-Farnesal + L-Cysteine + Hydrogen peroxide (R09562, EC 1.8.3.5, 1.8.3.6). Catalysed by prenylcysteine oxidase / farnesylcysteine lyase: QC764_500840.
- Geranylgeranyl diphosphate => all-trans-Hexaprenyl diphosphate. Geranylgeranyl diphosphate + 2 Isopentenyl diphosphate <=> all-trans-Hexaprenyl diphosphate + 2 Diphosphate (R09246, EC 2.5.1.82). Catalysed by hexaprenyl diphosphate synthase: COQ1.

[Modules complete in this genome]
- C10-C20 isoprenoid biosynthesis, non-plant eukaryotes (M00367)
- C5 isoprenoid biosynthesis, mevalonate pathway (M00095)
